Organism: Daucus carota
Source: MapMan bin assignment (PLAZA 5.0)

Genes assigned to this bin (1):
- DCAR_003547

MapMan bin: Protein biosynthesis > translation elongation > eEF2 mRNA-translocation factor activity > regulatory eEF2 diphthamide-modification > diphthamide synthetase (DPH6)
Identifier: 17.5.2.2.6
Parent bin: Protein biosynthesis > translation elongation > eEF2 mRNA-translocation factor activity > regulatory eEF2 diphthamide-modification
